Purine salvage in Alkalihalobacillus sp. LMS39

Genome GCF_022812285.1 (Bacilli); 4 of 5 orthologous groups present.

- DeoD, Purine-nucleoside phosphorylase (COG0813; EC 2.4.2.1): MM271_RS13185 (WP_243527468.1, 248 aa)
- XapA, Purine nucleoside phosphorylase (COG0005; EC 2.4.2.1): MM271_RS06725 (WP_243534356.1, 267 aa), MM271_RS11225 (WP_243533964.1, 271 aa), MM271_RS11230 (WP_243533966.1, 275 aa)
- Apt, Adenine/guanine phosphoribosyltransferases (COG0503; EC 2.4.2.7): MM271_RS00270 (WP_243530397.1, 289 aa), MM271_RS08055 (WP_243532963.1, 170 aa)
- HptA, Hypoxanthine-guanine phosphoribosyltransferase (COG0634; EC 2.4.2.8): MM271_RS00390 (WP_243530416.1, 179 aa)
Not found in this genome: Hpt1 (COG2236)
